Organism: Glycine max
Source: MapMan bin assignment (MapMan store resource 533)

Components (17):
glyma.16g066200, LOC100803020, LOC102661752, LOC100527668, LOC100815377, glyma.16g026500, LOC100527401, LOC100779728, LOC100527337, LOC100527396, LOC100500565, LOC100527646, LOC100777981, LOC100499683, glyma.07g057500, LOC100818379, LOC100802169

Assembly (7):
LOC100500495 LOC100527878 glyma.04g106000 glyma.04g105700 LOC100797316 LOC100527223 LOC100527478

MapMan bin: Cellular respiration > tricarboxylic acid cycle > succinate dehydrogenase complex
Identifier: 2.3.6
Parent bin: Cellular respiration > tricarboxylic acid cycle
Child terms with annotated genes: Cellular respiration > tricarboxylic acid cycle > succinate dehydrogenase complex > components (17); Cellular respiration > tricarboxylic acid cycle > succinate dehydrogenase complex > assembly (7)
